Pathway: Steroid degradation - Nordella sp. HKS 07
KEGG pathway noh00984
Organism: Nordella sp. HKS 07 (Prokaryotes > Bacteria > Alphaproteobacteria > Nordella)
Derived from the reference map by orthology, which does not show that the pathway is active here.
Class: Metabolism > Xenobiotics biodegradation and metabolism

Reactions
* Cholesterol => Cholest-4-en-3-one. Cholesterol + Oxygen <=> Cholest-4-en-3-one + Hydrogen peroxide (R01459, EC 1.1.3.6). Catalysed by cholesterol oxidase: G5V57_18235.
